MapMan bin: RNA biosynthesis > transcriptional regulation > AP2/ERF  transcription factor superfamily > transcription factor (AP2)
Species: Trifolium pratense
Database: MapMan bin assignment (PLAZA 5.0)
Identifier: 15.5.7.3
Parent bin: RNA biosynthesis > transcriptional regulation > AP2/ERF  transcription factor superfamily

Genes assigned to this bin (27):
- TPR.G11557
- TPR.G13083
- TPR.G14499
- TPR.G14509
- TPR.G14585
- TPR.G16806
- TPR.G24861
- TPR.G26889
- TPR.G27479
- TPR.G27518
- TPR.G2969
- TPR.G29839
- TPR.G30206
- TPR.G32504
- TPR.G33261
- TPR.G3347
- TPR.G35703
- TPR.G35743
- TPR.G36781
- TPR.G36969
- TPR.G3700
- TPR.G3712
- TPR.G4255
- TPR.G4298
- TPR.G5440
- TPR.G6820
- TPR.G9331
